Organism: Bactrocera dorsalis. Proteins placed by automatic annotation (unreviewed entries).

Member: tRNA (guanine(46)-N(7))-methyltransferase (EC 2.1.1.33). Genes: LOC105228847 (A0A034VG49)
  guanosine(46) in tRNA + S-adenosyl-L-methionine = N(7)-methylguanosine(46) in tRNA + S-adenosyl-L-homocysteine [RHEA:42708]

Pathway: N(7)-methylguanine-tRNA biosynthesis (trna modification) in Bactrocera dorsalis.
